RNA processing > RNA modification > RNA 5'-end processing > RNA 5'-end capping
Beta vulgaris subsp. vulgaris, MapMan bin assignment (MapMan store resource 534)

Identifier: 16.2.1.1
Parent bin: RNA processing > RNA modification > RNA 5'-end processing
Child terms with annotated genes: RNA processing > RNA modification > RNA 5'-end processing > RNA 5'-end capping > mRNA capping enzyme (2); RNA processing > RNA modification > RNA 5'-end processing > RNA 5'-end capping > mRNA cap methyltransferase (2)

RNA processing > RNA modification > RNA 5'-end processing > RNA 5'-end capping > mRNA capping enzyme (2):
- bv7_179300_xigr
- bv_030300_yhko

RNA processing > RNA modification > RNA 5'-end processing > RNA 5'-end capping > mRNA cap methyltransferase (2):
bv_010600_puhd, bv4_092430_jumq
